Thiamine metabolism - Halorussus gelatinilyticus
KEGG pathway haxz00730
Organism: Halorussus gelatinilyticus (Prokaryotes > Archaea > Methanobacteriota > Halorussus)
Derived from the reference map by orthology, which does not show that the pathway is active here.
Class: Metabolism > Metabolism of cofactors and vitamins

## Thiamine biosynthesis, archaea, AIR (+ NAD+) => TMP/TPP (module M00896, partly present)
1) Glycine + NAD+ => ADP-5-ethyl-4-methylthiazole-2-carboxylate. NAD+ + Glycine + Hydrogen sulfide <=> Nicotinamide + ADP-5-ethyl-4-methylthiazole-2-carboxylate + 3 H2O (R12026, EC 2.4.2.59). Catalysed by sulfide-dependent adenosine diphosphate thiazole synthase: M0R88_11005.
2) ADP-5-ethyl-4-methylthiazole-2-carboxylate => 2-(2-Carboxy-4-methylthiazol-5-yl)ethyl phosphate. Reaction R10711. No gene is listed for this step.
3) New starting compound: Aminoimidazole ribotide => 4-Amino-2-methyl-5-(phosphooxymethyl)pyrimidine. Reaction R03472. No gene is listed for this step.
4) 4-Amino-2-methyl-5-(phosphooxymethyl)pyrimidine => 4-Amino-5-hydroxymethyl-2-methylpyrimidine diphosphate. ATP + 4-Amino-2-methyl-5-(phosphooxymethyl)pyrimidine <=> ADP + 4-Amino-5-hydroxymethyl-2-methylpyrimidine diphosphate (R04509, EC 2.7.4.7). Catalysed by hydroxymethylpyrimidine kinase / phosphomethylpyrimidine kinase / thiamine-phosphate diphosphorylase: thiD (M0R88_08720).
5) 4-Amino-5-hydroxymethyl-2-methylpyrimidine diphosphate + 2-(2-Carboxy-4-methylthiazol-5-yl)ethyl phosphate => Thiamin monophosphate. 4-Amino-5-hydroxymethyl-2-methylpyrimidine diphosphate + 2-(2-Carboxy-4-methylthiazol-5-yl)ethyl phosphate <=> Thiamin monophosphate + Diphosphate + CO2 (R10712, EC 2.5.1.3). Catalysed by hydroxymethylpyrimidine kinase / phosphomethylpyrimidine kinase / thiamine-phosphate diphosphorylase: thiD.
6) Thiamin monophosphate => Thiamin diphosphate. ATP + Thiamin monophosphate <=> ADP + Thiamin diphosphate (R00617, EC 2.7.4.16). Catalysed by thiamine-monophosphate kinase: thiL (M0R88_04560).

## Thiamine salvage pathway, HMP/HET => TMP (module M00899, partly present)
1) 5-(2-Hydroxyethyl)-4-methylthiazole => 4-Methyl-5-(2-phosphooxyethyl)thiazole. Reaction R04448. No gene is listed for this step.
2) New starting compound: 4-Amino-5-hydroxymethyl-2-methylpyrimidine => 4-Amino-2-methyl-5-(phosphooxymethyl)pyrimidine. ATP + 4-Amino-5-hydroxymethyl-2-methylpyrimidine <=> ADP + 4-Amino-2-methyl-5-(phosphooxymethyl)pyrimidine (R03471, EC 2.7.1.49). Catalysed by hydroxymethylpyrimidine kinase / phosphomethylpyrimidine kinase / thiamine-phosphate diphosphorylase: thiD.
3) 4-Amino-2-methyl-5-(phosphooxymethyl)pyrimidine => 4-Amino-5-hydroxymethyl-2-methylpyrimidine diphosphate. Reaction R04509 (thiD), as in step 4 of module M00896.
4) 4-Amino-5-hydroxymethyl-2-methylpyrimidine diphosphate + 4-Methyl-5-(2-phosphooxyethyl)thiazole => Thiamin monophosphate. 4-Amino-5-hydroxymethyl-2-methylpyrimidine diphosphate + 4-Methyl-5-(2-phosphooxyethyl)thiazole <=> Diphosphate + Thiamin monophosphate (R03223, EC 2.5.1.3). Catalysed by hydroxymethylpyrimidine kinase / phosphomethylpyrimidine kinase / thiamine-phosphate diphosphorylase: thiD.

## Further reactions
- Adenylyl-[sulfur-carrier protein] => Thiocarboxy-[sulfur-carrier protein]. [Enzyme]-S-sulfanylcysteine + Adenylyl-[sulfur-carrier protein] + Reduced acceptor <=> AMP + Thiocarboxy-[sulfur-carrier protein] + [Enzyme]-cysteine + Acceptor (R07461, EC 2.8.1.4). Catalysed by tRNA uracil 4-sulfurtransferase: M0R88_17740.
- Thiamin diphosphate => Thiamin triphosphate. Thiamin diphosphate + ADP <=> Thiamin triphosphate + AMP (R11319, EC 2.7.4.3). Catalysed by adenylate kinase: M0R88_02605.
